# Biosynthesis of various siderophores - Vibrio sinaloensis
KEGG pathway vsi00975
Organism: Vibrio sinaloensis (Prokaryotes > Bacteria > other Gammaproteobacteria > Vibrio)
Derived from the reference map by orthology, which does not show that the pathway is active here.
Only part of this genome's gene assignments is listed here.
Class: Metabolism > Biosynthesis of other secondary metabolites

Aerobactin biosynthesis, lysine => aerobactin (module M00918, complete in this genome):
(1) L-Lysine => N6-Hydroxy-L-lysine. L-Lysine + Oxygen + NADPH + H+ <=> N6-Hydroxy-L-lysine + NADP+ + H2O (R00448, EC 1.14.13.59). Catalysed by lysine N6-hydroxylase: MTO69_17220.
(2) N6-Hydroxy-L-lysine => N6-Acetyl-N6-hydroxy-L-lysine. Acetyl-CoA + N6-Hydroxy-L-lysine <=> CoA + N6-Acetyl-N6-hydroxy-L-lysine (R03168, EC 2.3.1.102). Catalysed by acetyl CoA:N6-hydroxylysine acetyl transferase: MTO69_17230.
(3) N6-Acetyl-N6-hydroxy-L-lysine + Citrate => N2-Citryl-N6-acetyl-N6-hydroxy-L-lysine. Citrate + N6-Acetyl-N6-hydroxy-L-lysine + ATP <=> N2-Citryl-N6-acetyl-N6-hydroxy-L-lysine + AMP + Diphosphate (R10090, EC 6.3.2.38). Catalysed by N2-citryl-N6-acetyl-N6-hydroxylysine synthase: MTO69_17235.
(4) N2-Citryl-N6-acetyl-N6-hydroxy-L-lysine => Aerobactin. N2-Citryl-N6-acetyl-N6-hydroxy-L-lysine + N6-Acetyl-N6-hydroxy-L-lysine + ATP <=> Aerobactin + AMP + Diphosphate (R10091, EC 6.3.2.39). Catalysed by aerobactin synthase: MTO69_17225.

Further reactions:
- Links L-Aspartate 4-semialdehyde and L-2,4-Diaminobutanoate. L-Glutamate + L-Aspartate 4-semialdehyde <=> 2-Oxoglutarate + L-2,4-Diaminobutanoate (R06977, EC 2.6.1.76). Catalysed by diaminobutyrate-2-oxoglutarate transaminase: MTO69_05980, ectB (MTO69_08135).

Modules complete in this genome:
- Aerobactin biosynthesis, lysine => aerobactin (M00918)
